RNA biosynthesis > RNA polymerase II-dependent transcription > transcription co-activation > MEDIATOR complex > other components > component MED26
Arabidopsis thaliana, MapMan bin assignment (MapMan store resource 532)

Identifier: 15.3.4.4.5.2
Parent bin: RNA biosynthesis > RNA polymerase II-dependent transcription > transcription co-activation > MEDIATOR complex > other components

Genes assigned to this bin (2):
- AT3G10820 (Transcription elongation factor (TFIIS) family protein)
- AT5G05140 (Transcription elongation factor (TFIIS) family protein)
